Valine, leucine and isoleucine biosynthesis - Rickettsia asiatica
KEGG pathway ras00290
Organism: Rickettsia asiatica (Prokaryotes > Bacteria > Alphaproteobacteria > Rickettsia)
Derived from the reference map by orthology, which does not show that the pathway is active here.
Class: Metabolism > Amino acid metabolism

[Reactions]
  3-Methyl-2-oxobutanoic acid => L-Valine. L-Valine + 2-Oxoglutarate <=> 3-Methyl-2-oxobutanoic acid + L-Glutamate (R01214, EC 2.6.1.42). Catalysed by branched-chain amino acid aminotransferase: ilvE (RAS_06660).
  (S)-3-Methyl-2-oxopentanoic acid => L-Isoleucine. L-Isoleucine + 2-Oxoglutarate <=> (S)-3-Methyl-2-oxopentanoic acid + L-Glutamate (R02199, EC 2.6.1.42). Catalysed by branched-chain amino acid aminotransferase: ilvE.
  L-Leucine <=> 4-Methyl-2-oxopentanoate. L-Leucine + 2-Oxoglutarate <=> 4-Methyl-2-oxopentanoate + L-Glutamate (R01090, EC 2.6.1.42). Catalysed by branched-chain amino acid aminotransferase: ilvE.
